Ligand: FGF3
Organism: Equus caballus

Receptors in cell-cell communication lists:
- FGFR1: listed by ConnectomeDB2025; inferred from the human pair; PMID 7592624, 8663044
- FGFR2: listed by ConnectomeDB2025; inferred from the human pair; PMID 7592624, 8663044
- FGFRL1: listed by ConnectomeDB2025; inferred from the human pair; PMID 19920134